Coenzyme A biosynthesis in Cysteiniphilum litorale

Class: Cofactor biosynthesis. Proteins placed by automatic annotation (unreviewed entries).

Sub-pathway: CoA from (R)-pantothenate
Step 1 of 5: pantothenate kinase (EC 2.7.1.33). Genes: coaX1 (GCM10010995_00430, A0A8J2Z1K8)
  (R)-pantothenate + ATP = (R)-4'-phosphopantothenate + ADP + H(+) [RHEA:16373]
Step 3 of 5: phosphopantothenoylcysteine decarboxylase (EC 4.1.1.36); phosphopantothenate--cysteine ligase (CTP) (EC 6.3.2.5). Genes: coaBC (GCM10010995_08910, A0A8J3E8H2)
  N-[(R)-4-phosphopantothenoyl]-L-cysteine + H(+) = (R)-4'-phosphopantetheine + CO2 [RHEA:16793]
  (R)-4'-phosphopantothenate + L-cysteine + CTP = N-[(R)-4-phosphopantothenoyl]-L-cysteine + CMP + diphosphate + H(+) [RHEA:19397]
Step 4 of 5: pantetheine-phosphate adenylyltransferase (EC 2.7.7.3). Genes: coaD (GCM10010995_12930, A0A8J2Z444)
  (R)-4'-phosphopantetheine + ATP + H(+) = 3'-dephospho-CoA + diphosphate [RHEA:19801]
Step 5 of 5: dephospho-CoA kinase (EC 2.7.1.24). Genes: coaE (GCM10010995_00480, A0A8J2Z1D9)
  3'-dephospho-CoA + ATP = ADP + CoA + H(+) [RHEA:18245]
